Membrane Lipid Metabolism in Urmitella timonensis Marseille P2918
Subsystem of EMBL GEMs Urmitella timonensis Marseille P2918, a genome-scale metabolic model of Urmitella timonensis Marseille P2918. It holds 9 reactions and 1 gene.
The model file names no subsystems; reactions are grouped by the subsystem or pathway that their identifiers have in BiGG, VMH, KEGG or MetaCyc, so a group may be only a fragment of its pathway.

1. Acetyl-CoA C-acyltransferase (decanoyl-CoA) (r) (ACACT5r), EC 2.3.1.9
   3-Oxododecanoyl-CoA + Coenzyme A => Acetyl-CoA + Decanoyl-CoA (n-C10:0CoA)  (cytosol)
   Genes: WP_072509307.1

2. Acetyl-CoA C-acetyltransferase (ACACT1r), EC 2.3.1.9
   2 Acetyl-CoA <=> Acetoacetyl-CoA + Coenzyme A  (cytosol)
   Genes: WP_072509307.1

3. Acetyl-CoA C-acyltransferase (butanoyl-CoA) (r) (ACACT2r), EC 2.3.1.9
   Acetyl-CoA + Butanoyl-CoA <=> 3-Oxohexanoyl-CoA + Coenzyme A  (cytosol)
   Genes: WP_072509307.1

4. Acetyl-CoA C-acyltransferase (hexanoyl-CoA) (r) (ACACT3r), EC 2.3.1.9
   Acetyl-CoA + Hexanoyl-CoA (n-C6:0CoA) <=> 3-Oxooctanoyl-CoA + Coenzyme A  (cytosol)
   Genes: WP_072509307.1

5. Acetyl-CoA C-acyltransferase (octanoyl-CoA) (r) (ACACT4r), EC 2.3.1.9
   Acetyl-CoA + Octanoyl-CoA (n-C8:0CoA) <=> 3-Oxodecanoyl-CoA + Coenzyme A  (cytosol)
   Genes: WP_072509307.1

6. Acetyl-CoA C-acyltransferase (dodecanoyl-CoA) (r) (ACACT6r), EC 2.3.1.9
   Acetyl-CoA + Dodecanoyl-CoA (n-C12:0CoA) <=> 3-Oxotetradecanoyl-CoA + Coenzyme A  (cytosol)
   Genes: WP_072509307.1

7. Acetyl-CoA C-acyltransferase (tetradecanoyl-CoA) (r) (ACACT7r), EC 2.3.1.9
   Acetyl-CoA + Tetradecanoyl-CoA (n-C14:0CoA) <=> 3-Oxohexadecanoyl-CoA + Coenzyme A  (cytosol)
   Genes: WP_072509307.1

8. Acetyl-CoA acyltransferase (hexadecanoyl-CoA), (r) (ACACT8r)
   3-Oxooctadecanoyl-CoA + Coenzyme A <=> Acetyl-CoA + Palmitoyl-CoA (n-C16:0CoA)  (cytosol)
   Genes: WP_072509307.1

9. Acyl-CoA dehydrogenase (decanoyl-CoA) (ACOAD4f), EC 1.3.99.3
   Decanoyl-CoA (n-C10:0CoA) + Flavin adenine dinucleotide oxidized <=> Trans-Dec-2-enoyl-CoA + Flavin adenine dinucleotide reduced  (cytosol)